Pathway: Sulfur relay system - Alcanivorax borkumensis
KEGG pathway abo04122
Organism: Alcanivorax borkumensis (Prokaryotes > Bacteria > other Gammaproteobacteria > Alcanivorax)
Derived from the reference map by orthology, which does not show that the pathway is active here.
Class: Genetic Information Processing > Folding, sorting and degradation

[Interactions and regulation (reference wiring, genes placed by orthology)]
* iscS activates glpE.
* iscS activates ABO_0772 [tusA]/ABO_1560 [tusA]/ABO_2263 [tusA].
* ABO_0772 [tusA]/ABO_1560 [tusA]/ABO_2263 [tusA] activates ABO_1299 [tusD].
* moaD binds moeB.
* moaD activates moaE.
* iscS activates moeB.

[Genes]
* iscS (ABO_1872): cysteine desulfurase [K04487; EC 2.8.1.7]
* glpE (ABO_2212): thiosulfate sulfurtransferase [K01011; EC 2.8.1.1, 2.8.1.2]
* ABO_0772: conserved hypothetical protein [K04085; EC 2.8.1.-]
* ABO_1560: conserved hypothetical protein [K04085; EC 2.8.1.-]
* ABO_2263: conserved hypothetical protein [K04085; EC 2.8.1.-]
* ABO_1299: DsrE/DsrF-like family protein [K07235; EC 2.8.1.-]
* trmU (ABO_1275): tRNA (5-methylaminomethyl-2-thiouridylate)-methyltransferase [K00566; EC 2.8.1.13]
* trmU (ABO_2264): tRNA (5-methylaminomethyl-2-thiouridylate)-methyltransferase [K00566; EC 2.8.1.13]
* moaE (ABO_1279): molybdenum cofactor biosynthesis protein E [K03635; EC 2.8.1.12]
* moaA (ABO_2362): molybdenum cofactor biosynthesis protein A [K03639; EC 4.1.99.22]
* moaD (ABO_1278): molybdenum cofactor biosynthesis protein D [K03636]
* moeB (ABO_0525): molybdopterin biosynthesis MoeB protein [K21029; EC 2.7.7.80]
* moaC (ABO_1277): molybdenum cofactor biosynthesis protein C [K03637; EC 4.6.1.17]
* moaB-1 (ABO_2383): molybdenum cofactor biosynthesis protein B [K03638; EC 2.7.7.75]
* ABO_2571: thiamine biosynthesis protein ThiS [K03154]
